Organism: Mus musculus
Source: Rat Genome Database disease ontology annotations
Evidence codes: ISO sequence orthology

Genes annotated directly (1):
- Akr1d1 (aldo-keto reductase family 1, member D1): ISO from OMIM; ISO from ClinVar PMID:12970144; ISO from CTD PMID:21185810

Disease: congenital bile acid synthesis defect 2
A congenital bile acid synthesis defect characterized by rapid progession of severe cholestatic liver disease, decreased levels of chenodeoxycholic acid and cholic acid in the serum and urine, and malabsorption of fat and fat-soluble vitamins that has material basis in homozygous or compound heterozygous mutation in the AKR1D1 gene on chromosome 7q33.
Identifier: DOID:0111069
Synonyms: AKR1D1-RELATED CONDITION; AKR1D1-RELATED DISORDERS; Bile acid synthesis defect, congenital, 2; CBAS2; cholestasis with delta(4)-3-oxosteroid 5-beta-reductase deficiency; congenital bile acid synthesis defect type 2 (CBAS2)
Parent terms: is a congenital bile acid synthesis defect
